Organism: Cucumis sativus L.
Source: MapMan bin assignment (PLAZA 5.0)

Genes assigned to this bin (1):
- CsaV3_6G002430

MapMan bin: Vesicle trafficking > Golgi-ER retrograde trafficking > vesicle tethering > COG tethering complex > component COG2
Identifier: 22.2.3.1.2
Parent bin: Vesicle trafficking > Golgi-ER retrograde trafficking > vesicle tethering > COG tethering complex
